L-valine biosynthesis in Samsonia erythrinae

Class: Amino-acid biosynthesis. Proteins placed by automatic annotation (unreviewed entries).

Sub-pathway: L-valine from pyruvate
Step 1 of 4: acetolactate synthase (EC 2.2.1.6). Genes: EDC54_106127 (A0A4R3VIJ2), EDC54_1079 (A0A4R3VKJ9), EDC54_106143 (A0A4R3VNC2), EDC54_106126 (A0A4R3VQ88), EDC54_106144 (A0A4V2VT95)
  2 pyruvate + H(+) = (2S)-2-acetolactate + CO2 [RHEA:25249]
Step 2 of 4: ketol-acid reductoisomerase (NADP(+)) (EC 1.1.1.86); ketol-acid reductoisomerase [NAD(P)(+)] (EC 1.1.1.383). Genes: ilvC (EDC54_10720, A0A4R3VM64)
  (2R)-2,3-dihydroxy-3-methylbutanoate + NADP(+) = (2S)-2-acetolactate + NADPH + H(+) [RHEA:22068]
  (2R,3R)-2,3-dihydroxy-3-methylpentanoate + NADP(+) = (S)-2-ethyl-2-hydroxy-3-oxobutanoate + NADPH + H(+) [RHEA:13493]
Step 3 of 4: dihydroxy-acid dehydratase (EC 4.2.1.9). Genes: ilvD (EDC54_10712, A0A4R3VM84)
  (2R)-2,3-dihydroxy-3-methylbutanoate = 3-methyl-2-oxobutanoate + H2O [RHEA:24809]
  (2R,3R)-2,3-dihydroxy-3-methylpentanoate = (S)-3-methyl-2-oxopentanoate + H2O [RHEA:27694]
Step 4 of 4: branched-chain-amino-acid transaminase (EC 2.6.1.42). Genes: ilvE (EDC54_10711, A0A4R3VL88)
  L-leucine + 2-oxoglutarate = 4-methyl-2-oxopentanoate + L-glutamate [RHEA:18321]
  L-valine + 2-oxoglutarate = 3-methyl-2-oxobutanoate + L-glutamate [RHEA:24813]
  L-isoleucine + 2-oxoglutarate = (S)-3-methyl-2-oxopentanoate + L-glutamate [RHEA:24801]
